Starch and sucrose metabolism - Uncinocarpus reesii
KEGG pathway ure00500
Organism: Uncinocarpus reesii (Eukaryotes > Fungi > Ascomycetes > Eurotiomycetes)
Derived from the reference map by orthology, which does not show that the pathway is active here.
Class: Metabolism > Carbohydrate metabolism

Glycogen biosynthesis, glucose-1P => glycogen/starch (module M00854, complete in this genome)
Step 1: D-Glucose 1-phosphate => UDP-glucose. UTP + D-Glucose 1-phosphate <=> Diphosphate + UDP-glucose (R00289, EC 2.7.7.9). Catalysed by UTP--glucose-1-phosphate uridylyltransferase: UREG_01688.
Step 2: UDP-glucose => Amylose. UDP-glucose + Amylose <=> UDP + Amylose (R00292, EC 2.4.1.11). Catalysed by glycogen synthase: UREG_03962; glycogenin: UREG_02029.
Step 3: From the substrate of step 1: D-Glucose 1-phosphate => ADP-glucose. Reaction R00948. No gene is listed for this step.
Step 4: ADP-glucose => Amylose. Reaction R02421. No gene is listed for this step.
Step 5: Amylose <=> Starch (R02110, EC 2.4.1.18). Catalysed by 1,4-alpha-glucan branching enzyme: UREG_04110.

Glycogen degradation, glycogen => glucose-6P (module M00855, complete in this genome)
Step 1: Starch => D-Glucose 1-phosphate. Starch + Orthophosphate <=> Amylose + D-Glucose 1-phosphate (R02111, EC 2.4.1.1). Catalysed by glycogen phosphorylase: UREG_04435; glycogen debranching enzyme: UREG_06030.
Step 2: D-Glucose 1-phosphate <=> D-Glucose 6-phosphate (R08639, EC 5.4.2.2). Catalysed by phosphoglucomutase: UREG_06209, UREG_07404.

Further reactions
D-Glucose => D-Glucose 6-phosphate. ATP + D-Glucose <=> ADP + D-Glucose 6-phosphate (R00299, EC 2.7.1.1). Catalysed by hexokinase: UREG_00948, UREG_01635, UREG_04499, UREG_06121, UREG_06287.
alpha,alpha-Trehalose => D-Glucose. alpha,alpha-Trehalose + H2O <=> 2 D-Glucose (R00010, EC 3.2.1.28). Catalysed by alpha,alpha-trehalase: UREG_06913; alpha,alpha-trehalase: UREG_02543.
D-Glucose 6-phosphate <=> D-Fructose 6-phosphate (R00771, EC 5.3.1.9). Catalysed by glucose-6-phosphate isomerase: UREG_02168.
UDP-glucose + D-Glucose 6-phosphate => alpha,alpha'-Trehalose 6-phosphate. UDP-glucose + alpha-D-Glucose 6-phosphate <=> UDP + alpha,alpha'-Trehalose 6-phosphate (R02737, EC 2.4.1.15). Catalysed by trehalose 6-phosphate synthase: UREG_05441, UREG_07068; trehalose 6-phosphate synthase/phosphatase: UREG_06936.
alpha,alpha'-Trehalose 6-phosphate => alpha,alpha-Trehalose. alpha,alpha'-Trehalose 6-phosphate + H2O <=> alpha,alpha-Trehalose + Orthophosphate (R02778, EC 3.1.3.12). Catalysed by trehalose 6-phosphate synthase/phosphatase: UREG_06936.
Cellobiose => D-Glucose. Cellobiose + H2O <=> 2 D-Glucose (R00306, EC 3.2.1.21). Catalysed by beta-glucosidase: UREG_01291, UREG_02075, UREG_03593.
Cellodextrin => Cellobiose + D-Glucose. Cellodextrin + (n-2) H2O <=> (n-2) D-Glucose + Cellobiose (R02887, EC 3.2.1.21). Catalysed by beta-glucosidase: UREG_01291, UREG_02075, UREG_03593.
Starch => D-Glucose. Starch + H2O <=> D-Glucose + Starch (R01790, EC 3.2.1.3). Catalysed by glucoamylase: UREG_05278.
Starch <=> Dextrin + Maltose (R02112, EC 3.2.1.1). Catalysed by alpha-amylase: UREG_01753, UREG_02822.
Dextrin => D-Glucose. Dextrin + H2O <=> D-Glucose + Dextrin (R01791, EC 3.2.1.3). Catalysed by glucoamylase: UREG_05278.
Maltodextrin => Maltose. Maltodextrin + H2O <=> Maltose (R11262, EC 3.2.1.1). Catalysed by alpha-amylase: UREG_01753, UREG_02822.
D-Fructose => D-Fructose 6-phosphate. ATP + D-Fructose <=> ADP + D-Fructose 6-phosphate (R00760, EC 2.7.1.1). Catalysed by hexokinase: UREG_00948, UREG_01635, UREG_04499, UREG_06121, UREG_06287.
UDP-glucose => 1,3-beta-D-Glucan. UDP-glucose + 1,3-beta-D-Glucan <=> UDP + 1,3-beta-D-Glucan (R03118, EC 2.4.1.34). Catalysed by 1,3-beta-glucan synthase: UREG_05460, UREG_05461.
1,3-beta-D-Glucan => D-Glucose. 1,3-beta-D-Glucan + H2O <=> D-Glucose + 1,3-beta-D-Glucan (R00308, EC 3.2.1.58). Catalysed by glucan 1,3-beta-glucosidase: UREG_01143, UREG_05884, UREG_07037.
beta-D-Glucoside => D-Glucose. beta-D-Glucoside + H2O <=> D-Glucose + ROH (R03527, EC 3.2.1.21). Catalysed by beta-glucosidase: UREG_01291, UREG_02075, UREG_03593.

Other genes on the map
UREG_07780: hypothetical protein [K22337]

Modules complete in this genome
Glycogen degradation, glycogen => glucose-6P (M00855)
Glycogen biosynthesis, glucose-1P => glycogen/starch (M00854)
